KBase model GCF_000237865.1: Histidine metabolism
Organism: Haloquadratum walsbyi C23
12 reactions and 11 genes.
The model file names no subsystems; reactions are grouped by the subsystem or pathway that their identifiers have in BiGG, VMH, KEGG or MetaCyc, so a group may be only a fragment of its pathway.

reaction | equation | compartment | EC | gene rule | PMID
5-Amino-2-oxopentanoate:2-oxoglutarate aminotransferase | 2-Oxoglutarate + L-histidinol-phosphate ⇌ L-Glutamate + imidazole acetol-phosphate | cytosol | 2.6.1.9 | hisC | -
N-Formimino-L-glutamate iminohydrolase | H2O + N-Formimino-L-glutamate ⇌ NH3 + N-Formyl-L-glutamate | cytosol | 3.5.3.13 | HQRW_RS05625 | -
1-(5-phospho-D-ribosyl)-ATP:diphosphate phospho-alpha-D-ribosyl-transferase | ATP + PRPP → PPi + H+ + Phosphoribosyl-ATP | cytosol | 2.4.2.17 | hisG | -
Phosphoribosyl-ATP pyrophosphohydrolase | H2O + Phosphoribosyl-ATP → PPi + 2 H+ + Phosphoribosyl-AMP | cytosol | 3.6.1.31 | hisE and hisI | -
1-(5-phospho-D-ribosyl)-AMP 1,6-hydrolase | H2O + Phosphoribosyl-AMP ⇌ phosphoribosylformiminoaicar-phosphate | cytosol | 3.5.4.19 | hisE and hisI | -
N-(5'-Phospho-D-ribosylformimino)-5-amino-1- (5''-phospho-D-ribosyl)-4-imidazolecarboxamide ketol-isomerase | H+ + phosphoribosylformiminoaicar-phosphate ⇌ phosphoribulosylformimino-AICAR-phosphate | cytosol | 5.3.1.16 | hisA | -
Imidazole-glycerol-3-phosphate synthase | L-Glutamine + phosphoribulosylformimino-AICAR-phosphate → L-Glutamate + 2 H+ + D-erythro-imidazol-glycerol-phosphate + AICAR | cytosol | 2.4.2.-, 4.1.3.-, 4.3.2.10 | hisH and hisF | -
D-erythro-1-(Imidazol-4-yl)glycerol 3-phosphate hydro-lyase | D-erythro-imidazol-glycerol-phosphate → H2O + imidazole acetol-phosphate | cytosol | 4.2.1.19 | hisB | -
Imidazole acetaldehyde:NAD+ oxidoreductase | H2O + NAD + Imidazole acetaldehyde → NADH + 2 H+ + 4-Imidazoleacetate | cytosol | 1.2.1.3 | HQRW_RS05280 | -
L-Histidinol-phosphate phosphohydrolase | H2O + L-histidinol-phosphate → Phosphate + L-Histidinol | cytosol | 3.1.3.15 | - | -
L-Histidinol:NAD+ oxidoreductase | NAD + L-Histidinol ⇌ NADH + H+ + L-Histidinal | cytosol | 1.1.1.23 | hisD | -
L-Histidinal:NAD+ oxidoreductase | H2O + NAD + L-Histidinal → NADH + 2 H+ + L-Histidine | cytosol | 1.1.1.23 | hisD | -

Genes: hisC, HQRW_RS05625, hisG, hisD, hisE, hisI, hisA, hisH, hisF, HQRW_RS05280, hisB